# Lysine degradation - Limosilactobacillus pontis
KEGG pathway lpon00310
Organism: Limosilactobacillus pontis (Prokaryotes > Bacteria > Bacilli > Limosilactobacillus)
Projected from a reference pathway through KEGG orthologs, so not all of it need apply to this organism.
Class: Metabolism > Amino acid metabolism

[Reactions]
  5-Oxopentanoate <=> Glutarate. 5-Oxopentanoate + NAD+ + H2O <=> Glutarate + NADH + H+ (R02401, EC 1.2.1.20). Catalysed by succinate-semialdehyde dehydrogenase / glutarate-semialdehyde dehydrogenase: LP475_00910.
  (S)-3-Hydroxybutanoyl-CoA <=> Acetoacetyl-CoA. (S)-3-Hydroxybutanoyl-CoA + NAD+ <=> Acetoacetyl-CoA + NADH + H+ (R01975, EC 1.1.1.35). Catalysed by 3-hydroxyacyl-CoA dehydrogenase: LP475_00440.
  Acetoacetyl-CoA => Acetyl-CoA. 2 Acetyl-CoA <=> CoA + Acetoacetyl-CoA (R00238, EC 2.3.1.9). Catalysed by acetyl-CoA C-acetyltransferase: LP475_00240.
  Enzyme N6-(dihydrolipoyl)lysine => Enzyme N6-(lipoyl)lysine. Enzyme N6-(dihydrolipoyl)lysine + NAD+ <=> Enzyme N6-(lipoyl)lysine + NADH + H+ (R07618, EC 1.8.1.4). Catalysed by dihydrolipoyl dehydrogenase: lpdA (LP475_03320).
